EMBL GEMs Actinoalloteichus hoggarensis DSM 45943: Membrane Lipid Metabolism
Organism: Actinoalloteichus hoggarensis DSM 45943
52 reactions and 23 genes.
The model file names no subsystems; reactions are grouped by the subsystem or pathway that their identifiers have in BiGG, VMH, KEGG or MetaCyc, so a group may be only a fragment of its pathway.

1. Acyl-CoA dehydrogenase (butanoyl-CoA), EC 1.3.99.3
   Butanoyl-CoA + FAD ⇌ Crotonoyl-CoA + FADH2  (cytosol)
   Genes: WP_093941562.1 or WP_093941570.1 or WP_093943466.1 or WP_093943925.1

2. 3-hydroxyacyl-CoA dehydratase (3-hydroxybutanoyl-CoA), EC 4.2.1.55
   (S)-3-Hydroxybutanoyl-CoA ⇌ Crotonoyl-CoA + H2O  (cytosol)
   Genes: WP_093940672.1 or WP_093944201.1 or WP_093944386.1 or WP_093944681.1

3. Acyl-CoA dehydrogenase (hexanoyl-CoA), EC 1.3.99.3
   FAD + Hexanoyl-CoA (n-C6:0CoA) ⇌ FADH2 + Trans-Hex-2-enoyl-CoA  (cytosol)
   Genes: WP_093941562.1 or WP_093941570.1 or WP_093943466.1 or WP_093943925.1

4. 3-hydroxyacyl-CoA dehydratase (3-hydroxyhexanoyl-CoA), EC 4.2.1.74
   (S)-3-Hydroxyhexanoyl-CoA ⇌ H2O + Trans-Hex-2-enoyl-CoA  (cytosol)
   Genes: WP_093940672.1 or WP_093944201.1 or WP_093944386.1 or WP_093944681.1

5. Acyl-CoA dehydrogenase (octanoyl-CoA), EC 1.3.99.3
   FAD + Octanoyl-CoA (n-C8:0CoA) ⇌ FADH2 + Trans-Oct-2-enoyl-CoA  (cytosol)
   Genes: WP_093941562.1 or WP_093941570.1 or WP_093943466.1 or WP_093943925.1

6. 3-hydroxyacyl-CoA dehydratase (3-hydroxyoctanoyl-CoA), EC 4.2.1.74
   (S)-3-Hydroxyoctanoyl-CoA ⇌ H2O + Trans-Oct-2-enoyl-CoA  (cytosol)
   Genes: WP_093940672.1 or WP_093944201.1 or WP_093944386.1 or WP_093944681.1

7. Acyl-CoA dehydrogenase (dodecanoyl-CoA), EC 1.3.99.3
   Dodecanoyl-CoA (n-C12:0CoA) + FAD → Trans-Dodec-2-enoyl-CoA + FADH2  (cytosol)
   Genes: WP_093941562.1 or WP_093941570.1 or WP_093943466.1 or WP_093943925.1

8. 3-hydroxyacyl-CoA dehydratase (3-hydroxydodecanoyl-CoA), EC 4.2.1.74
   (S)-3-Hydroxydodecanoyl-CoA ⇌ Trans-Dodec-2-enoyl-CoA + H2O  (cytosol)
   Genes: WP_093940672.1 or WP_093944201.1 or WP_093944386.1 or WP_093944681.1

9. Acyl-CoA dehydrogenase (tetradecanoyl-CoA), EC 1.3.99.3
   FAD + Tetradecanoyl-CoA (n-C14:0CoA) ⇌ FADH2 + Trans-Tetradec-2-enoyl-CoA  (cytosol)
   Genes: WP_093941562.1 or WP_093941570.1 or WP_093943466.1 or WP_093943925.1

10. 3-cis-2-trans-enoyl-CoA isomerase, EC 5.3.3.8
   Tetradecenoyl-CoA (n-C14:1CoA) ⇌ Trans-Tetradec-2-enoyl-CoA  (cytosol)
   Genes: WP_093940672.1 or WP_093944201.1 or WP_093944386.1

11. 3-hydroxyacyl-CoA dehydratase (3-hydroxytetradecanoyl-CoA), EC 4.2.1.74
   (S)-3-Hydroxytetradecanoyl-CoA ⇌ H2O + Trans-Tetradec-2-enoyl-CoA  (cytosol)
   Genes: WP_093940672.1 or WP_093944201.1 or WP_093944386.1 or WP_093944681.1

12. Acyl-CoA dehydrogenase (octadecanoyl-CoA)
   FAD + Stearoyl-CoA (n-C18:0CoA) ⇌ FADH2 + Trans-Octadec-2-enoyl-CoA  (cytosol)
   Genes: WP_093941562.1 or WP_093941570.1 or WP_093943466.1 or WP_093943925.1

13. 3-cis-2-trans-enoyl-CoA isomerase, EC 5.3.3.8
   Octadecenoyl-CoA (n-C18:1CoA) ⇌ Trans-Octadec-2-enoyl-CoA  (cytosol)
   Genes: WP_093940672.1 or WP_093944201.1 or WP_093944386.1

14. 3-hydroxyacyl-CoA dehydratase (3-hydroxyoctadecanoyl-CoA), EC 4.2.1.134
   (S)-3-Hydroxyoctadecanoyl-CoA ⇌ H2O + Trans-Octadec-2-enoyl-CoA  (cytosol)
   Genes: WP_093940672.1 or WP_093944201.1 or WP_093944386.1 or WP_093944681.1

15. 3-cis-2-trans-enoyl-CoA isomerase, EC 5.3.3.8
   Hexadecenoyl-CoA (n-C16:1CoA) ⇌ Trans-Hexadec-2-enoyl-CoA  (cytosol)
   Genes: WP_093940672.1 or WP_093944201.1 or WP_093944386.1

16. Acyl-CoA dehydrogenase (hexadecanoyl-CoA), EC 1.3.99.3
   FAD + Palmitoyl-CoA (n-C16:0CoA) ⇌ FADH2 + Trans-Hexadec-2-enoyl-CoA  (cytosol)
   Genes: WP_093941562.1 or WP_093941570.1 or WP_093943466.1 or WP_093943925.1

17. 3-hydroxyacyl-CoA dehydratase (3-hydroxyhexadecanoyl-CoA), EC 4.2.1.74
   (S)-3-Hydroxyhexadecanoyl-CoA ⇌ H2O + Trans-Hexadec-2-enoyl-CoA  (cytosol)
   Genes: WP_093940672.1 or WP_093944201.1 or WP_093944386.1 or WP_093944681.1

18. Acetyl-CoA C-acetyltransferase, EC 2.3.1.9
   2 Acetyl-CoA ⇌ Acetoacetyl-CoA + CoA  (cytosol)
   Genes: WP_093940098.1 or WP_093940613.1 or WP_093941286.1 or WP_093941569.1

19. 3-hydroxyacyl-CoA dehydrogenase (acetoacetyl-CoA), EC 1.1.1.35
   Acetoacetyl-CoA + H+ + NADH ⇌ (S)-3-Hydroxybutanoyl-CoA + NAD+  (cytosol)
   Genes: WP_093944681.1

20. 3-hydroxyacyl-CoA dehydrogenase (acetoacetyl-CoA), EC 1.1.1.35
   (S)-3-Hydroxybutanoyl-CoA + NAD+ → Acetoacetyl-CoA + H+ + NADH  (cytosol)
   Genes: WP_093944008.1 or WP_093944681.1

21. 3-ketoacyl-CoA thiolase, EC 2.3.1.9
   Acetoacetyl-CoA + CoA → 2 Acetyl-CoA  (cytosol)
   Genes: WP_093941286.1

22. Acetyl-CoA C-acyltransferase (butanoyl-CoA) (r), EC 2.3.1.9
   Acetyl-CoA + Butanoyl-CoA ⇌ 3-Oxohexanoyl-CoA + CoA  (cytosol)
   Genes: WP_093940098.1 or WP_093941286.1

23. 3-hydroxyacyl-CoA dehydrogenase (3-oxohexanoyl-CoA), EC 1.1.1.35
   3-Oxohexanoyl-CoA + H+ + NADH ⇌ (S)-3-Hydroxyhexanoyl-CoA + NAD+  (cytosol)
   Genes: WP_093944681.1

24. 3-hydroxyacyl-CoA dehydrogenase (3-oxohexanoyl-CoA), EC 1.1.1.35
   (S)-3-Hydroxyhexanoyl-CoA + NAD+ → 3-Oxohexanoyl-CoA + H+ + NADH  (cytosol)
   Genes: WP_093944008.1 or WP_093944681.1

25. Acetyl-CoA C-acyltransferase (hexanoyl-CoA) (r), EC 2.3.1.9
   Acetyl-CoA + Hexanoyl-CoA (n-C6:0CoA) ⇌ 3-Oxooctanoyl-CoA + CoA  (cytosol)
   Genes: WP_093940098.1 or WP_093941286.1

26. 3-hydroxyacyl-CoA dehydrogenase (3-oxooctanoyl-CoA), EC 1.1.1.35
   3-Oxooctanoyl-CoA + H+ + NADH ⇌ (S)-3-Hydroxyoctanoyl-CoA + NAD+  (cytosol)
   Genes: WP_093944681.1

27. 3-hydroxyacyl-CoA dehydrogenase (3-oxooctanoyl-CoA), EC 1.1.1.35
   (S)-3-Hydroxyoctanoyl-CoA + NAD+ → 3-Oxooctanoyl-CoA + H+ + NADH  (cytosol)
   Genes: WP_093944008.1 or WP_093944681.1

28. Acetyl-CoA C-acyltransferase (octanoyl-CoA) (r), EC 2.3.1.9
   Acetyl-CoA + Octanoyl-CoA (n-C8:0CoA) ⇌ 3-Oxodecanoyl-CoA + CoA  (cytosol)
   Genes: WP_093940098.1 or WP_093941286.1

29. 3-hydroxyacyl-CoA dehydrogenase (3-oxodecanoyl-CoA), EC 1.1.1.35
   3-Oxodecanoyl-CoA + H+ + NADH ⇌ (S)-3-Hydroxydecanoyl-CoA + NAD+  (cytosol)
   Genes: WP_093944681.1

30. 3-hydroxyacyl-CoA dehydratase (3-hydroxydecanoyl-CoA), EC 4.2.1.74
   (S)-3-Hydroxydecanoyl-CoA ⇌ Trans-Dec-2-enoyl-CoA + H2O  (cytosol)
   Genes: WP_093940672.1 or WP_093944201.1 or WP_093944386.1 or WP_093944681.1

31. Acyl-CoA dehydrogenase (decanoyl-CoA), EC 1.3.99.3
   Decanoyl-CoA (n-C10:0CoA) + FAD ⇌ Trans-Dec-2-enoyl-CoA + FADH2  (cytosol)
   Genes: WP_093941562.1 or WP_093941570.1 or WP_093943466.1 or WP_093943925.1

32. 3-hydroxyacyl-CoA dehydrogenase (3-oxodecanoyl-CoA), EC 1.1.1.35
   (S)-3-Hydroxydecanoyl-CoA + NAD+ → 3-Oxodecanoyl-CoA + H+ + NADH  (cytosol)
   Genes: WP_093944008.1 or WP_093944681.1

33. Acetyl-CoA C-acyltransferase (dodecanoyl-CoA) (r), EC 2.3.1.9
   Acetyl-CoA + Dodecanoyl-CoA (n-C12:0CoA) ⇌ 3-Oxotetradecanoyl-CoA + CoA  (cytosol)
   Genes: WP_093940098.1 or WP_093941286.1

34. 3-hydroxyacyl-CoA dehydrogenase (3-oxotetradecanoyl-CoA), EC 1.1.1.35
   3-Oxotetradecanoyl-CoA + H+ + NADH ⇌ (S)-3-Hydroxytetradecanoyl-CoA + NAD+  (cytosol)
   Genes: WP_093944681.1

35. 3-hydroxyacyl-CoA dehydrogenase (3-oxotetradecanoyl-CoA), EC 1.1.1.35
   (S)-3-Hydroxytetradecanoyl-CoA + NAD+ → 3-Oxotetradecanoyl-CoA + H+ + NADH  (cytosol)
   Genes: WP_093944008.1 or WP_093944681.1

36. Acetyl-CoA C-acyltransferase (tetradecanoyl-CoA) (r), EC 2.3.1.9
   Acetyl-CoA + Tetradecanoyl-CoA (n-C14:0CoA) ⇌ 3-Oxohexadecanoyl-CoA + CoA  (cytosol)
   Genes: WP_093940098.1 or WP_093941286.1

37. 3-hydroxyacyl-CoA dehydrogenase (3-oxohexadecanoyl-CoA), EC 1.1.1.35
   3-Oxohexadecanoyl-CoA + H+ + NADH ⇌ (S)-3-Hydroxyhexadecanoyl-CoA + NAD+  (cytosol)
   Genes: WP_093944681.1

38. 3-hydroxyacyl-CoA dehydrogenase (3-oxohexadecanoyl-CoA), EC 1.1.1.35
   (S)-3-Hydroxyhexadecanoyl-CoA + NAD+ → 3-Oxohexadecanoyl-CoA + H+ + NADH  (cytosol)
   Genes: WP_093944008.1 or WP_093944681.1

39. Acetyl-CoA acyltransferase (hexadecanoyl-CoA), (r)
   3-Oxooctadecanoyl-CoA + CoA ⇌ Acetyl-CoA + Palmitoyl-CoA (n-C16:0CoA)  (cytosol)
   Genes: WP_093941286.1

40. Acetyl-CoA carboxylase, EC 6.4.1.2
   Acetyl-CoA + ATP + Bicarbonate → ADP + H+ + Malonyl-CoA + Phosphate  (cytosol)
   Genes: (WP_093941183.1 and WP_093943483.1) or (WP_093943483.1 and WP_093944793.1)

41. Malonyl-CoA-ACP transacylase, EC 2.3.1.86
   Acyl carrier protein + Malonyl-CoA ⇌ CoA + Malonyl-[acyl-carrier protein]  (cytosol)
   Genes: WP_093940387.1 or WP_093944742.1

42. Fatty acid biosynthesis (n-C12:0)
   Acetoacetyl-ACP + 14 H+ + 4 Malonyl-[acyl-carrier protein] + 10 NADPH → 4 Acyl carrier protein + 4 CO2 + Dodecanoyl-ACP (n-C12:0ACP) + 5 H2O + 10 NADP+  (cytosol)

43. Acetyl-CoA ACP transacylase, EC 2.3.1.86
   Acyl carrier protein + Acetyl-CoA ⇌ Acetyl-ACP + CoA  (cytosol)
   Genes: WP_093940511.1 or WP_093941176.1 or WP_093942846.1

44. Beta-ketoacyl-ACP synthase, EC 2.3.1.86
   Acetyl-ACP + H+ + Malonyl-[acyl-carrier protein] → Acyl carrier protein + Acetoacetyl-ACP + CO2  (cytosol)
   Genes: WP_093940511.1 or WP_093941176.1 or WP_093942846.1

45. 3-hydroxy-myristoyl-ACP synthesis
   Dodecanoyl-ACP (n-C12:0ACP) + 2 H+ + Malonyl-[acyl-carrier protein] + NADPH → (R)-3-Hydroxytetradecanoyl-[acyl-carrier protein] + Acyl carrier protein + CO2 + NADP+  (cytosol)
   Genes: WP_093940511.1 and WP_093941416.1

46. Beta-ketoacyl-ACP synthase (2), EC 2.3.1.180
   Acetyl-CoA + H+ + Malonyl-[acyl-carrier protein] → Acetoacetyl-ACP + CO2 + CoA  (cytosol)
   Genes: WP_093940511.1 or WP_093941176.1 or WP_093942846.1

47. Malonyl-ACP decarboxylase, EC 4.1.1.87
   H+ + Malonyl-[acyl-carrier protein] → Acetyl-ACP + CO2  (cytosol)
   Genes: WP_093940511.1 or WP_093941176.1 or WP_093941177.1 or WP_093942846.1

48. Acetyl-CoA C-acyltransferase (decanoyl-CoA) (r), EC 2.3.1.9
   3-Oxododecanoyl-CoA + CoA → Acetyl-CoA + Decanoyl-CoA (n-C10:0CoA)  (cytosol)
   Genes: WP_093940098.1 or WP_093941286.1

49. 3-hydroxyacyl-CoA dehydrogenase (3-oxododecanoyl-CoA), EC 1.1.1.35
   3-Oxododecanoyl-CoA + H+ + NADH ⇌ (S)-3-Hydroxydodecanoyl-CoA + NAD+  (cytosol)
   Genes: WP_093944681.1

50. 3-hydroxyacyl-CoA dehydrogenase (3-oxododecanoyl-CoA), EC 1.1.1.35
   (S)-3-Hydroxydodecanoyl-CoA + NAD+ → 3-Oxododecanoyl-CoA + H+ + NADH  (cytosol)
   Genes: WP_093944008.1 or WP_093944681.1

51. 3-hydroxyacyl-CoA dehydrogenase (3-oxooctadecanoyl-CoA), peroxisomal, EC 1.1.1.35
   3-Oxooctadecanoyl-CoA + H+ + NADH ⇌ (S)-3-Hydroxyoctadecanoyl-CoA + NAD+  (cytosol)
   Genes: WP_093944681.1

52. 3-hydroxyacyl-CoA dehydrogenase (3-oxooctadecanoyl-CoA), EC 1.1.1.35
   (S)-3-Hydroxyoctadecanoyl-CoA + NAD+ → 3-Oxooctadecanoyl-CoA + H+ + NADH  (cytosol)
   Genes: WP_093944681.1